L-phenylalanine biosynthesis in Pseudoponticoccus marisrubri

Class: Amino-acid biosynthesis. Proteins placed by automatic annotation (unreviewed entries).

Sub-pathway: phenylpyruvate from prephenate
Step 1 of 1: prephenate dehydratase (EC 4.2.1.51). Genes: AVJ23_02490 (A0A0W7WPU8)
  prephenate + H(+) = 3-phenylpyruvate + CO2 + H2O [RHEA:21648]
